MapMan bin: Vesicle trafficking > post-Golgi trafficking > vesicle tethering > RAB-GTPase guanyl-nucleotide exchange
Species: Zostera marina
Database: MapMan bin assignment (PLAZA 5.0)
Identifier: 22.3.4.3
Parent bin: Vesicle trafficking > post-Golgi trafficking > vesicle tethering
Child terms with annotated genes: Vesicle trafficking > post-Golgi trafficking > vesicle tethering > RAB-GTPase guanyl-nucleotide exchange > RAB-H1 GTPase nucleotide exchange factor (LOT) (1)

Vesicle trafficking > post-Golgi trafficking > vesicle tethering > RAB-GTPase guanyl-nucleotide exchange > RAB-H1 GTPase nucleotide exchange factor (LOT) (1):
- Zosma01g33210
